# One carbon pool by folate - Takifugu flavidus (sansaifugu)
KEGG pathway tfs00670
Organism: Takifugu flavidus (sansaifugu) (Eukaryotes > Animals > Fishes > other Teleostei)
Genes are placed on KEGG's reference pathway by orthology. The organism may not use every step.
Class: Metabolism > Metabolism of cofactors and vitamins

[C1-unit interconversion, eukaryotes (module M00141, complete in this genome)]
1) Tetrahydrofolate <=> 5,10-Methylenetetrahydrofolate. 5,10-Methylenetetrahydrofolate + Glycine + H2O <=> Tetrahydrofolate + L-Serine (R00945, EC 2.1.2.1). Catalysed by glycine hydroxymethyltransferase: shmt1 (130514844), shmt2 (130524374), 130530175.
2) 5,10-Methylenetetrahydrofolate <=> 5,10-Methenyltetrahydrofolate. 5,10-Methylenetetrahydrofolate + NADP+ <=> 5,10-Methenyltetrahydrofolate + NADPH (R01220, EC 1.5.1.5). Catalysed by methylenetetrahydrofolate dehydrogenase (NADP+) / methenyltetrahydrofolate cyclohydrolase / formyltetrahydrofolate synthetase: mthfd1b (130513290). Alternatively: 5,10-Methylenetetrahydrofolate + NAD+ <=> 5,10-Methenyltetrahydrofolate + NADH (R01218, EC 1.5.1.15). Catalysed by methylenetetrahydrofolate dehydrogenase(NAD+) / 5,10-methenyltetrahydrofolate cyclohydrolase: mthfd2 (130525627), 130525835.
3) 5,10-Methenyltetrahydrofolate <=> 10-Formyltetrahydrofolate. 5,10-Methenyltetrahydrofolate + H2O <=> 10-Formyltetrahydrofolate + H+ (R01655, EC 3.5.4.9). Catalysed by methylenetetrahydrofolate dehydrogenase (NADP+) / methenyltetrahydrofolate cyclohydrolase / formyltetrahydrofolate synthetase: mthfd1b; methylenetetrahydrofolate dehydrogenase(NAD+) / 5,10-methenyltetrahydrofolate cyclohydrolase: mthfd2, 130525835.
4) 10-Formyltetrahydrofolate <=> Tetrahydrofolate. Tetrahydrofolate + Formate + ATP <=> ADP + Orthophosphate + 10-Formyltetrahydrofolate (R00943, EC 6.3.4.3). Catalysed by methylenetetrahydrofolate dehydrogenase (NADP+) / methenyltetrahydrofolate cyclohydrolase / formyltetrahydrofolate synthetase: mthfd1b; monofunctional C1-tetrahydrofolate synthase, mitochondrial: mthfd1l (130515796).

[Methionine degradation (module M00035, complete in this genome)]
1) L-Methionine => S-Adenosyl-L-methionine. Orthophosphate + Diphosphate + S-Adenosyl-L-methionine <=> ATP + L-Methionine + H2O (R00177, EC 2.5.1.6). Catalysed by S-adenosylmethionine synthetase: mat2al (130516830), mat2aa (130517562), 130524993, mat2ab (130525621), mat1a (130533307), mat2b (130537508).
2) S-Adenosyl-L-methionine => S-Adenosyl-L-homocysteine. S-Adenosyl-L-methionine + DNA cytosine <=> S-Adenosyl-L-homocysteine + 5-Methylcytosine in DNA (R04858, EC 2.1.1.37). Catalysed by DNA (cytosine-5)-methyltransferase 1: dnmt1 (130514510); DNA (cytosine-5)-methyltransferase 3: 130516281, 130539860.
3) S-Adenosyl-L-homocysteine => L-Homocysteine. S-Adenosyl-L-homocysteine + H2O <=> Adenosine + L-Homocysteine (R00192, EC 3.13.2.1). Catalysed by adenosylhomocysteinase: ahcyl2b (130518878), ahcy (130523577), 130523941, ahcyl1 (130529415), 130536948.
4) L-Serine + L-Homocysteine => L-Cystathionine. L-Serine + L-Homocysteine <=> L-Cystathionine + H2O (R01290, EC 4.2.1.22). Catalysed by cystathionine beta-synthase: cbsb (130522675), cbsa (130522797).

[Betaine biosynthesis, choline => betaine (module M00555, complete in this genome)]
1) Choline => Betaine aldehyde. Choline + Acceptor <=> Betaine aldehyde + Reduced acceptor (R01025, EC 1.1.99.1). Catalysed by choline dehydrogenase: chdh (130530557).
2) Betaine aldehyde => Betaine. Betaine aldehyde + NAD+ + H2O <=> Betaine + NADH + 2 H+ (R02565, EC 1.2.1.8). Catalysed by aldehyde dehydrogenase family 7 member A1: aldh7a1 (130528198). Alternatively: Betaine aldehyde + NADP+ + H2O <=> Betaine + NADPH + 2 H+ (R02566, EC 1.2.1.8). Catalysed by aldehyde dehydrogenase family 7 member A1: aldh7a1.

[Betaine metabolism, animals, betaine => glycine (module M00974, complete in this genome)]
1) Betaine => N,N-Dimethylglycine. Betaine + L-Homocysteine <=> N,N-Dimethylglycine + L-Methionine (R02821, EC 2.1.1.5). Catalysed by betaine-homocysteine S-methyltransferase: bhmt (130517451), 130526444.
2) N,N-Dimethylglycine => Sarcosine. N,N-Dimethylglycine + Tetrahydrofolate + Electron-transferring flavoprotein <=> Sarcosine + 5,10-Methylenetetrahydrofolate + Reduced electron-transferring flavoprotein (R01565, EC 1.5.8.4). Catalysed by dimethylglycine dehydrogenase: dmgdh (130517445).
3) Sarcosine => Glycine. Sarcosine + Tetrahydrofolate + Electron-transferring flavoprotein <=> Glycine + 5,10-Methylenetetrahydrofolate + Reduced electron-transferring flavoprotein (R00611, EC 1.5.8.3). Catalysed by sarcosine dehydrogenase: sardh (130517643).

[Further reactions]
- L-Cystathionine => L-Cysteine. L-Cystathionine + H2O <=> L-Cysteine + Ammonia + 2-Oxobutanoate (R01001, EC 4.4.1.1). Catalysed by cystathionine gamma-lyase: cth (130528857).
- 5-Methyltetrahydrofolate <=> Tetrahydrofolate. 5-Methyltetrahydrofolate + L-Homocysteine <=> Tetrahydrofolate + L-Methionine (R00946, EC 2.1.1.13). Catalysed by 5-methyltetrahydrofolate--homocysteine methyltransferase: mtr (130530624).
- Tetrahydrofolate <=> 5,10-Methylenetetrahydrofolate. [Protein]-S8-aminomethyldihydrolipoyllysine + Tetrahydrofolate <=> Dihydrolipoylprotein + 5,10-Methylenetetrahydrofolate + Ammonia (R04125, EC 2.1.2.10). Catalysed by glycine cleavage system T protein (aminomethyltransferase): amt (130530339).
- 5,10-Methylenetetrahydrofolate => 5-Methyltetrahydrofolate. 5-Methyltetrahydrofolate + NADP+ <=> 5,10-Methylenetetrahydrofolate + NADPH + H+ (R01224, EC 1.5.1.53). Catalysed by methylenetetrahydrofolate reductase (NADPH): mthfr (130530456).
- 5,10-Methylenetetrahydrofolate <=> Dihydrofolate. dUMP + 5,10-Methylenetetrahydrofolate <=> Dihydrofolate + dTMP (R02101, EC 2.1.1.45). Catalysed by thymidylate synthase: tyms (130513802).
- Dihydrofolate <=> Tetrahydrofolate. Tetrahydrofolate + NAD+ <=> Dihydrofolate + NADH + H+ (R00936, EC 1.5.1.3). Catalysed by dihydrofolate reductase: dhfr (130525235), zgc:153031 (130536295).
- Dihydrofolate <=> Tetrahydrofolate. Tetrahydrofolate + NADP+ <=> Dihydrofolate + NADPH + H+ (R00939, EC 1.5.1.3). Catalysed by dihydrofolate reductase: dhfr, zgc:153031.
- 5,10-Methenyltetrahydrofolate => Folinic acid. Folinic acid <=> 5,10-Methenyltetrahydrofolate + H2O (R02300, EC 2.1.2.10). Catalysed by glycine cleavage system T protein (aminomethyltransferase): amt.
- Folinic acid => 5,10-Methenyltetrahydrofolate. ATP + Folinic acid + H+ <=> ADP + Orthophosphate + 5,10-Methenyltetrahydrofolate (R02301, EC 6.3.3.2). Catalysed by 5-formyltetrahydrofolate cyclo-ligase: mthfs (130515437).
- 5,10-Methenyltetrahydrofolate <=> 5-Formiminotetrahydrofolate. 5-Formiminotetrahydrofolate + H+ <=> 5,10-Methenyltetrahydrofolate + Ammonia (R02302, EC 4.3.1.4). Catalysed by glutamate formiminotransferase / formiminotetrahydrofolate cyclodeaminase: ftcd (130522902).
- 5-Formiminotetrahydrofolate <=> Tetrahydrofolate. 5-Formiminotetrahydrofolate + L-Glutamate <=> Tetrahydrofolate + N-Formimino-L-glutamate (R02287, EC 2.1.2.5). Catalysed by glutamate formiminotransferase / formiminotetrahydrofolate cyclodeaminase: ftcd.
- 5,10-Methenyltetrahydrofolate => Tetrahydrofolate. 5'-Phosphoribosylglycinamide + 5,10-Methenyltetrahydrofolate + H2O <=> 5'-Phosphoribosyl-N-formylglycinamide + Tetrahydrofolate (R04326, EC 2.1.2.2). Catalysed by phosphoribosylamine--glycine ligase / phosphoribosylglycinamide formyltransferase / phosphoribosylformylglycinamidine cyclo-ligase: gart (130522795).
- Folinic acid => Tetrahydrofolate. Folinic acid + L-Glutamate <=> Tetrahydrofolate + N-Formyl-L-glutamate (R03189, EC 2.1.2.5). Catalysed by glutamate formiminotransferase / formiminotetrahydrofolate cyclodeaminase: ftcd.
- 10-Formyltetrahydrofolate => Tetrahydrofolate. 10-Formyltetrahydrofolate + NADP+ + H2O <=> Tetrahydrofolate + CO2 + NADPH + H+ (R00941, EC 1.5.1.6). Catalysed by formyltetrahydrofolate dehydrogenase: aldh1l2 (130519515), 130524463.
- 10-Formyltetrahydrofolate <=> Tetrahydrofolate. 10-Formyltetrahydrofolate + 5'-Phosphoribosylglycinamide <=> Tetrahydrofolate + 5'-Phosphoribosyl-N-formylglycinamide (R04325, EC 2.1.2.2). Catalysed by phosphoribosylamine--glycine ligase / phosphoribosylglycinamide formyltransferase / phosphoribosylformylglycinamidine cyclo-ligase: gart.
- 10-Formyltetrahydrofolate <=> Tetrahydrofolate. 10-Formyltetrahydrofolate + 1-(5'-Phosphoribosyl)-5-amino-4-imidazolecarboxamide <=> Tetrahydrofolate + 1-(5'-Phosphoribosyl)-5-formamido-4-imidazolecarboxamide (R04560, EC 2.1.2.3). Catalysed by phosphoribosylaminoimidazolecarboxamide formyltransferase / IMP cyclohydrolase: atic (130516727).
- Glycine + S-Adenosyl-L-methionine => Sarcosine + S-Adenosyl-L-homocysteine. S-Adenosyl-L-methionine + Glycine <=> S-Adenosyl-L-homocysteine + Sarcosine (R00367, EC 2.1.1.20). Catalysed by glycine N-methyltransferase: gnmt (130540187).
- L-Homocysteine => L-Methionine. S-Methyl-L-methionine + L-Homocysteine <=> 2 L-Methionine (R11063, EC 2.1.1.10). Catalysed by homocysteine S-methyltransferase: zgc:172121 (130528356).
- Folate => Tetrahydrofolate. Tetrahydrofolate + 2 NAD+ <=> Folate + 2 NADH + 2 H+ (R00937, EC 1.5.1.3). Catalysed by dihydrofolate reductase: dhfr, zgc:153031.
- Folate => Tetrahydrofolate. Tetrahydrofolate + 2 NADP+ <=> Folate + 2 NADPH + 2 H+ (R00940, EC 1.5.1.3). Catalysed by dihydrofolate reductase: dhfr, zgc:153031.
- Folate <=> Dihydrofolate. Dihydrofolate + NAD+ <=> Folate + NADH + H+ (R02235, EC 1.5.1.3). Catalysed by dihydrofolate reductase: dhfr, zgc:153031.
- Folate <=> Dihydrofolate. Dihydrofolate + NADP+ <=> Folate + NADPH + H+ (R02236, EC 1.5.1.3). Catalysed by dihydrofolate reductase: dhfr, zgc:153031.

[Other genes on the map]
- gldc (130526129): glycine dehydrogenase (decarboxylating), mitochondrial [K00281; EC 1.4.4.2]
- dldh (130535778): dihydrolipoyl dehydrogenase, mitochondrial [K00382; EC 1.8.1.4]
- gcshb (130521461): glycine cleavage system protein H (aminomethyl carrier), b [K02437]
- 130536142: glycine cleavage system H protein, mitochondrial-like [K02437]

[Modules complete in this genome]
- Methionine degradation (M00035)
- C1-unit interconversion, eukaryotes (M00141)
- Cysteine biosynthesis, homocysteine + serine => cysteine (M00338)
- Betaine biosynthesis, choline => betaine (M00555)
- Glycine cleavage system (M00621)
- Betaine metabolism, animals, betaine => glycine (M00974)
